Organism: Swingsia samuiensis. Proteins placed by automatic annotation (unreviewed entries).

Sub-pathway: pyridoxal 5'-phosphate from pyridoxine 5'-phosphate
Step 1 of 1: pyridoxal 5'-phosphate synthase (EC 1.4.3.5). Genes: pdxH (E3D00_08855, A0A4Y6UMS3)
  pyridoxine 5'-phosphate + O2 = pyridoxal 5'-phosphate + H2O2 [RHEA:15149]
  pyridoxamine 5'-phosphate + O2 + H2O = pyridoxal 5'-phosphate + H2O2 + NH4(+) [RHEA:15817]

Pathway: pyridoxal 5'-phosphate salvage (cofactor metabolism) in Swingsia samuiensis.
